Hydrolases: acting on ester bonds (EC 3.1) in the metabolic network bigg_iJR904 of Escherichia coli (strain K12)

- Histidinol-phosphatase (HISTP): L-histidinol phosphate + H2O => L-histidinol + phosphate [cytoplasm]. Genes: hisB. EC 3.1.3.15
- Hypothetical enyme (HYPOE): pyridoxamine 5'-phosphate + H2O => pyridoxamine + phosphate [cytoplasm]. EC 3.1.3.74
- NADP phosphatase (NADPPPS): NADP(+) + H2O => NAD(+) + phosphate [cytoplasm]. EC 3.1.3.108, 3.1.3.2
- 5'-nucleotidase (dUMP) (NTD1): dUMP + H2O => 2'-deoxyuridine + phosphate [cytoplasm]. Genes: ushA. EC 3.1.3.5
- 5'-nucleotidase (dCMP) (NTD3): dCMP + H2O => 2'-deoxycytidine + phosphate [cytoplasm]. Genes: ushA. EC 3.1.3.5
- 5'-nucleotidase (dTMP) (NTD5): dTMP + H2O => thymidine + phosphate [cytoplasm]. Genes: ushA. EC 3.1.3.5
- 5'-nucleotidase (dAMP) (NTD6): dAMP + H2O => 2'-deoxyadenosine + phosphate [cytoplasm]. Genes: ushA. EC 3.1.3.5
- Nucleoside triphosphate tripolyhydrolase (NTPTP1): dGTP + H2O => H(+) + triphosphate + 2'-deoxyguanosine [cytoplasm]. Genes: dgt. EC 3.1.5.1
- Pyridoxine 5-phosphate phosphatase (PDXPP): pyridoxine 5'-phosphate + H2O => pyridoxine + phosphate [cytoplasm]. EC 3.1.3.74
- Phosphoglycolate phosphatase (PGLYCP): 2-phosphoglycolate + H2O => glycolate + phosphate [cytoplasm]. Genes: gph. EC 3.1.3.18
- Pyridoxal 5-phosphate phosphatase (PYDXPP): pyridoxal 5'-phosphate + H2O => pyridoxal + phosphate [cytoplasm]. EC 3.1.3.74
- Alpha-ribazole 5-phosphate phosphatase (RZ5PP): alpha-ribazole 5'-phosphate + H2O => alpha-ribazole + phosphate [cytoplasm]. Genes: cobC. EC 3.1.3.73
- Phosphatidylglycerol phosphate phosphatase (Ecoli) (PGPP_EC): Phosphatidylglycerophosphate (Ecoli) + 50 H2O => Phosphatidylglycerol (Ecoli) + 50 phosphate [cytoplasm]. Genes: pgpA or pgpB. EC 3.1.3.27
- Glycerophosphodiester phosphodiesterase (Glycerophosphoethanolamine) (GPDDA2): glycerophosphatidylethanolamine + H2O => sn-glycerol 3-phosphate + H(+) + ethanolamine [cytoplasm]. Genes: glpQ. EC 3.1.4.46
- 5'-nucleotidase (dGMP) (NTD8): dGMP + H2O => 2'-deoxyguanosine + phosphate [cytoplasm]. Genes: ushA. EC 3.1.3.5
- 3-deoxy-manno-octulosonate-8-phosphatase (KDOPP): 3-deoxy-alpha-D-manno-2-octulosonate-8-phosphate + H2O => 3-deoxy-D-manno-octulosonate + phosphate [cytoplasm]. EC 3.1.3.45
- 5'-nucleotidase (GMP) (NTD9): GMP + H2O => guanosine + phosphate [cytoplasm]. Genes: ushA. EC 3.1.3.5
- 5'-nucleotidase (XMP) (NTD10): XMP + H2O => xanthosine + phosphate [cytoplasm]. Genes: ushA. EC 3.1.3.5
- 5'-nucleotidase (IMP) (NTD11): IMP + H2O => inosine + phosphate [cytoplasm]. Genes: ushA. EC 3.1.3.5
- 5'-nucleotidase (UMP) (NTD2): UMP + H2O => uridine + phosphate [cytoplasm]. Genes: ushA. EC 3.1.3.5
- 5'-nucleotidase (AMP) (NTD7): AMP + H2O => adenosine + phosphate [cytoplasm]. Genes: ushA. EC 3.1.3.5
- Nucleoside triphosphate tripolyhydrolase (NTPTP2): GTP + H2O => guanosine + H(+) + triphosphate [cytoplasm]. Genes: dgt. EC 3.1.5.1
- 6-phosphogluconolactonase (PGL): 6-phospho-D-glucono-1,5-lactone + H2O => 6-phospho-D-gluconate + H(+) [cytoplasm]. EC 3.1.1.31
- 3',5'-bisphosphate nucleotidase (BPNT): adenosine 3',5'-bisphosphate + H2O => AMP + phosphate [cytoplasm]. EC 3.1.3.7
- Hydroxyacylglutathione hydrolase (GLYOX): (R)-S-lactoylglutathione + H2O => (R)-lactate + H(+) + glutathione [cytoplasm]. Genes: gloB. EC 3.1.2.6
- Glycerophosphodiester phosphodiesterase (Glycerophosphocholine) (GPDDA1): sn-glycerol 3-phosphocholine + H2O => sn-glycerol 3-phosphate + H(+) + choline [cytoplasm]. Genes: glpQ. EC 3.1.4.46
- Glycerophosphodiester phosphodiesterase (Glycerophosphoglycerol) (GPDDA4): sn-glycero-3-phospho-(1'-rac-glycerol) + H2O => sn-glycerol 3-phosphate + H(+) + glycerol [cytoplasm]. Genes: glpQ. EC 3.1.4.46
- D-glycero-D-manno-heptose 1,7-bisphosphate phosphatase (GMHEPPA): D-glycero-beta-D-manno-heptose 1,7-bisphosphate + H2O => D-Glycero-D-manno-heptose 1-phosphate + phosphate [cytoplasm]. Genes: gmhB. EC 3.1.3.82
- Myo-inositol 1-phosphatase (MI1PP): 1D-myo-inositol 1-phosphate + H2O => myo-inositol + phosphate [cytoplasm]. Genes: suhB. EC 3.1.3.25
- Glycerophosphodiester phosphodiesterase (Glycerophosphoserine) (GPDDA3): sn-glycero-3-phospho-L-serine + H2O => sn-glycerol 3-phosphate + H(+) + L-serine [cytoplasm]. Genes: glpQ. EC 3.1.4.46
- Trehalose-phosphatase (TRE6PP): alpha,alpha-trehalose 6-phosphate + H2O => alpha,alpha-trehalose + phosphate [cytoplasm]. Genes: otsB. EC 3.1.3.12
- Fructose-bisphosphatase (FBP): beta-D-fructose 1,6-bisphosphate + H2O => beta-D-fructose 6-phosphate + phosphate [cytoplasm]. Genes: fbp. EC 3.1.3.11
- Phosphoserine phosphatase (L-serine) (PSP_L): O-phospho-L-serine + H2O => L-serine + phosphate [cytoplasm]. Genes: serB. EC 3.1.3.3
- 5'-nucleotidase (CMP) (NTD4): CMP + H2O => cytidine + phosphate [cytoplasm]. Genes: ushA. EC 3.1.3.5
- Glycerophosphodiester phosphodiesterase (Glycerophosphoinositol) (GPDDA5): sn-glycero-3-phospho-1D-myo-inositol + H2O => myo-inositol + sn-glycerol 3-phosphate + H(+) [cytoplasm]. Genes: glpQ. EC 3.1.4.46
- Glucose-1-phosphatase (G1PP): D-glucopyranose 1-phosphate + H2O => D-glucose + phosphate [cytoplasm]. Genes: agp. EC 3.1.3.10
- Pyrimidine phosphatase (PMDPHT): 5-amino-6-(5-phospho-D-ribitylamino)uracil + H2O => 5-amino-6-(D-ribitylamino)uracil + phosphate [cytoplasm]. EC 3.1.3.104
